Organism: Propioniferax innocua. Proteins placed by automatic annotation (unreviewed entries).

Sub-pathway: 7,8-diaminononanoate from 8-amino-7-oxononanoate (SAM route)
Step 1 of 1: adenosylmethionine--8-amino-7-oxononanoate transaminase (EC 2.6.1.62). Genes: bioA (FB460_1402, A0A542ZB57)
  (8S)-8-amino-7-oxononanoate + S-adenosyl-L-methionine = S-adenosyl-4-methylsulfanyl-2-oxobutanoate + (7R,8S)-7,8-diammoniononanoate [RHEA:16861]

Sub-pathway: biotin from 7,8-diaminononanoate
Step 1 of 2: dethiobiotin synthase (EC 6.3.3.3). Genes: bioD (FB460_1404, A0A542ZBA2)
  (7R,8S)-7,8-diammoniononanoate + CO2 + ATP = (4R,5S)-dethiobiotin + ADP + phosphate + 3 H(+) [RHEA:15805]
Step 2 of 2: biotin synthase (EC 2.8.1.6). Genes: FB460_1357 (A0A542ZT79)
  (4R,5S)-dethiobiotin + (sulfur carrier)-SH + 2 reduced [2Fe-2S]-[ferredoxin] + 2 S-adenosyl-L-methionine = (sulfur carrier)-H + biotin + 2 5'-deoxyadenosine + 2 L-methionine + 2 oxidized [2Fe-2S]-[ferredoxin] [RHEA:22060]

Pathway: biotin biosynthesis (cofactor biosynthesis) in Propioniferax innocua.
